Organism: Chlamydomonas incerta. Proteins placed by automatic annotation (unreviewed entries).

Sub-pathway: L-methionine from S-methyl-5-thio-alpha-D-ribose 1-phosphate
Step 3 of 6: acireductone synthase (EC 3.1.3.77); methylthioribulose 1-phosphate dehydratase (EC 4.2.1.109). Genes: HXX76_001184 (A0A835WBM8)
  5-methylsulfanyl-2,3-dioxopentyl phosphate + H2O = 1,2-dihydroxy-5-(methylsulfanyl)pent-1-en-3-one + phosphate [RHEA:21700]
  5-(methylsulfanyl)-D-ribulose 1-phosphate = 5-methylsulfanyl-2,3-dioxopentyl phosphate + H2O [RHEA:15549]
Step 5 of 6: acireductone dioxygenase (Ni(2+)-requiring) (EC 1.13.11.53); acireductone dioxygenase (Fe(2+)-requiring) (EC 1.13.11.54). Genes: HXX76_008139 (A0A835SV49)
  1,2-dihydroxy-5-(methylsulfanyl)pent-1-en-3-one + O2 = 3-(methylsulfanyl)propanoate + CO + formate + 2 H(+) [RHEA:14161]
  1,2-dihydroxy-5-(methylsulfanyl)pent-1-en-3-one + O2 = 4-methylsulfanyl-2-oxobutanoate + formate + 2 H(+) [RHEA:24504]

Pathway: L-methionine biosynthesis via salvage pathway (amino-acid biosynthesis) in Chlamydomonas incerta.
